# Purine metabolism - Aquabacterium sp. J223
KEGG pathway aqj00230
Organism: Aquabacterium sp. J223 (Prokaryotes > Bacteria > Betaproteobacteria > Aquabacterium)
Genes are placed on KEGG's reference pathway by orthology. The organism may not use every step.
Only part of this genome's gene assignments is listed here.
Class: Metabolism > Nucleotide metabolism

Guanine ribonucleotide biosynthesis, IMP => GDP,GTP (module M00050, partly present):
1) IMP => Xanthosine 5'-phosphate. Reaction R01130.
2) Xanthosine 5'-phosphate => GMP. ATP + Xanthosine 5'-phosphate + Ammonia <=> AMP + Diphosphate + GMP (R01230, EC 6.3.5.2). Catalysed by GMP synthase (glutamine-hydrolysing): guaA (LRS07_11480). Alternatively: ATP + Xanthosine 5'-phosphate + L-Glutamine + H2O <=> AMP + Diphosphate + GMP + L-Glutamate (R01231, EC 6.3.5.2). Catalysed by GMP synthase (glutamine-hydrolysing): guaA.
3) GMP <=> GDP. Reaction R00332.
4) GDP <=> GTP. ATP + GDP <=> ADP + GTP (R00330, EC 2.7.4.6). Catalysed by nucleoside-diphosphate kinase: ndk (LRS07_07105).

Further reactions:
* 5'-Phosphoribosyl-N-formylglycinamide => 2-(Formamido)-N1-(5'-phosphoribosyl)acetamidine. ATP + 5'-Phosphoribosyl-N-formylglycinamide + L-Glutamine + H2O <=> ADP + Orthophosphate + 2-(Formamido)-N1-(5'-phosphoribosyl)acetamidine + L-Glutamate (R04463, EC 6.3.5.3). Catalysed by phosphoribosylformylglycinamidine synthase: purL (LRS07_10260).
* Hypoxanthine => Xanthine. Hypoxanthine + NAD+ + H2O <=> Xanthine + NADH + H+ (R01768, EC 1.17.1.4). Catalysed by xanthine dehydrogenase YagT iron-sulfur-binding subunit: paoA (LRS07_15750).
* Xanthine => Urate. Xanthine + NAD+ + H2O <=> Urate + NADH + H+ (R02103, EC 1.17.1.4). Catalysed by xanthine dehydrogenase YagT iron-sulfur-binding subunit: paoA.
* ADP <=> ATP. ATP + NDP <=> ADP + Nucleoside triphosphate (R00331, EC 2.7.4.6). Catalysed by nucleoside-diphosphate kinase: ndk.
* dADP <=> dATP. ATP + dADP <=> ADP + dATP (R01137, EC 2.7.4.6). Catalysed by nucleoside-diphosphate kinase: ndk.
* Urea => HCO3- + Ammonia. Urea + 2 H2O <=> HCO3- + 2 Ammonia (R13420, EC 3.5.1.5). Catalysed by urease subunit alpha: ureC (LRS07_20915); urease subunit gamma: LRS07_20900.
* dGDP <=> dGTP. ATP + dGDP <=> ADP + dGTP (R01857, EC 2.7.4.6). Catalysed by nucleoside-diphosphate kinase: ndk.
* dZDP => dZTP. dZDP + ATP <=> dZTP + ADP (R12853, EC 2.7.4.6). Catalysed by nucleoside-diphosphate kinase: ndk.
* IDP <=> ITP. ATP + IDP <=> ADP + ITP (R00722, EC 2.7.4.6). Catalysed by nucleoside-diphosphate kinase: ndk.
* dIDP <=> dITP. ATP + dIDP <=> ADP + dITP (R03530, EC 2.7.4.6). Catalysed by nucleoside-diphosphate kinase: ndk.
